Lysine degradation - Melioribacter roseus
KEGG pathway mro00310
Organism: Melioribacter roseus (Prokaryotes > Bacteria > Ignavibacteriota > Melioribacter)
Genes are placed on KEGG's reference pathway by orthology. The organism may not use every step.
Class: Metabolism > Amino acid metabolism

Reactions
  5-Aminopentanoate <=> 5-Oxopentanoate. 5-Aminopentanoate + 2-Oxoglutarate <=> 5-Oxopentanoate + L-Glutamate (R02274, EC 2.6.1.48). Catalysed by 4-aminobutyrate aminotransferase / (S)-3-amino-2-methylpropionate transaminase / 5-aminovalerate transaminase: MROS_1264.
  5-Oxopentanoate <=> Glutarate. 5-Oxopentanoate + NAD+ + H2O <=> Glutarate + NADH + H+ (R02401, EC 1.2.1.20). Catalysed by succinate-semialdehyde dehydrogenase / glutarate-semialdehyde dehydrogenase: MROS_0734.
  (S)-2-Hydroxyglutarate => 2-Oxoglutarate. (S)-2-Hydroxyglutarate + Quinone <=> 2-Oxoglutarate + Hydroquinone (R12217, EC 1.1.5.13). Catalysed by (S)-2-hydroxyglutarate dehydrogenase: MROS_0298.
  Glutaryl-CoA => Crotonoyl-CoA. Glutaryl-CoA + Electron-transferring flavoprotein <=> Crotonoyl-CoA + Reduced electron-transferring flavoprotein + CO2 (R02488, EC 1.3.8.6). Catalysed by glutaryl-CoA dehydrogenase: MROS_2438.
  Acetoacetyl-CoA => Acetyl-CoA. 2 Acetyl-CoA <=> CoA + Acetoacetyl-CoA (R00238, EC 2.3.1.9). Catalysed by acetyl-CoA C-acetyltransferase: MROS_2203.
  L-2-Aminoadipate 6-semialdehyde <=> L-2-Aminoadipate (R13037). Catalysed by L-aminoadipate-semialdehyde dehydrogenase: MROS_2753.
  Enzyme N6-(dihydrolipoyl)lysine => Enzyme N6-(lipoyl)lysine. Enzyme N6-(dihydrolipoyl)lysine + NAD+ <=> Enzyme N6-(lipoyl)lysine + NADH + H+ (R07618, EC 1.8.1.4). Catalysed by dihydrolipoyl dehydrogenase: MROS_0857.
  L-Lysine <=> (3S)-3,6-Diaminohexanoate (R00461, EC 5.4.3.2). Catalysed by lysine 2,3-aminomutase: MROS_1826.
